Lipopolysaccharide biosynthesis in Bacteroides xylanisolvens ERR2230096
Subsystem of AGORA2 Bacteroides xylanisolvens ERR2230096, a genome-scale metabolic model of Bacteroides xylanisolvens ERR2230096, version 2.01. It holds 30 reactions and 13 genes.

- D-Arabinose 5-phosphate + Water + Phosphoenolpyruvate <-> 3-Deoxy-D-manno-octulosonate 8-phosphate + hydrogenphosphate in the cytosol. 3-deoxy-D-manno-octulosonic-acid 8-phosphate synthease, reversible (EC 2.5.1.55), encoded by ERR2230096.contigs.RAST.CDS.931.
- Water + 3-Deoxy-D-manno-octulosonate 8-phosphate -> 3-Deoxy-D-manno-2-octulosonate + hydrogenphosphate in the cytosol. 3-deoxy-manno-octulosonate-8-phosphatase (EC 3.1.3.45), encoded by ERR2230096.contigs.RAST.CDS.761.
- CTP + 3-Deoxy-D-manno-2-octulosonate -> CMP-3-deoxy-D-manno-octulosonate + Diphosphate in the cytosol. 3-deoxy-manno-octulosonate cytidylyltransferase (EC 2.7.7.38), encoded by ERR2230096.contigs.RAST.CDS.3228.
- CMP-3-deoxy-D-manno-octulosonate + KDO-lipid IV(A) <-> CMP + proton + KDO(2)-lipid IV(A) in the cytosol. 3-deoxy-D-manno-octulosonic acid transferase (EC 2.4.99.13), encoded by ERR2230096.contigs.RAST.CDS.1940.
- Dodecanoyl-ACP (n-C12:0ACP) + KDO(2)-lipid IV(A) -> acyl carrier protein + KDO(2)-lipid IV(A) with laurate in the cytosol. Endotoxin Synthesis (lauroyl transferase) (EC 2.3.1.-), encoded by ERR2230096.contigs.RAST.CDS.5037.
- KDO(2)-lipid IV(A) with laurate + Myristoyl-ACP (n-C14:0ACP) -> acyl carrier protein + KDO(2)-lipid (A) in the cytosol. Endotoxin Synthesis (myristoyl transferase) (EC 2.3.1.-), no gene assigned.
- ADP-L-glycero-D-manno-heptose + KDO(2)-lipid (A) -> ADP + proton + heptosyl-kdo2-lipidA in the cytosol. heptosyltransferase I (LPS core synthesis) (EC 2.4.1.-), no gene assigned.
- ADP-L-glycero-D-manno-heptose + heptosyl-kdo2-lipidA -> ADP + proton + heptosyl-heptosyl-kdo2-lipidA in the cytosol. heptosyltransferase II (LPS core synthesis) (EC 2.4.1.-), no gene assigned.
- ATP + heptosyl-heptosyl-kdo2-lipidA -> ADP + proton + phospho-heptosyl-heptosyl-kdo2-lipidA in the cytosol. LPS heptose kinase I (LPS core synthesis) (EC 2.7.1.166), no gene assigned.
- ADP-L-glycero-D-manno-heptose + phospho-heptosyl-heptosyl-kdo2-lipidA -> ADP + proton + heptosyl-phospho-heptosyl-heptosyl-kdo2-lipidA in the cytosol. heptosyltransferase III (LPS core synthesis) (EC 2.4.1.-), no gene assigned.
- ATP + heptosyl-phospho-heptosyl-heptosyl-kdo2-lipidA -> ADP + proton + phospho-heptosyl-phospho-heptosyl-heptosyl-kdo2-lipidA in the cytosol. LPS heptose kinase II (LPS core synthesis) (EC 2.7.1.167), no gene assigned.
- CMP-3-deoxy-D-manno-octulosonate + phospho-heptosyl-phospho-heptosyl-heptosyl-kdo2-lipidA -> CMP + proton + kdo-phospho-heptosyl-phospho-heptosyl-heptosyl-kdo2-lipidA in the cytosol. 3-deoxy-D-manno-octulosonic acid transferase III (LPS core biosynthesis) (EC 2.4.99.12), no gene assigned.
- dTDP-L-rhamnose + kdo-phospho-heptosyl-phospho-heptosyl-heptosyl-kdo2-lipidA -> dTDP + proton + inner core oligosaccharide lipid A (E coli) in the cytosol. rhamnosyltransferase I (LPS core biosynthesis) (EC 2.4.1.-), no gene assigned.
- inner core oligosaccharide lipid A (E coli) + UDPglucose -> glucosyl-inner core oligosaccharide lipid A + proton + UDP in the cytosol. glucosyltransferase I (LPS core synthesis) (EC 2.4.1.-), no gene assigned.
- glucosyl-inner core oligosaccharide lipid A + UDPglucose -> galactosyl-glucosyl-inner core oligosaccharide lipid A + proton + UDP in the cytosol. galactosyltransferase I (LPS core synthesis) (EC 2.4.1.-), no gene assigned.
- galactosyl-glucosyl-inner core oligosaccharide lipid A + UDPglucose -> glucosyl-galactosyl-glucosyl-inner core oligosaccharide lipid A + proton + UDP in the cytosol. glucosyltransferase II (LPS core synthesis) (EC 2.4.1.-), no gene assigned.
- glucosyl-galactosyl-glucosyl-inner core oligosaccharide lipid A + UDPglucose -> glucosyl-glucosyl-galactosyl-glucosyl-inner core oligosaccharide lipid A + proton + UDP in the cytosol. glucosyltransferase III (LPS core synthesis) (EC 2.4.1.-), no gene assigned.
- ADP-L-glycero-D-manno-heptose + glucosyl-glucosyl-galactosyl-glucosyl-inner core oligosaccharide lipid A -> ADP + core oligosaccharide lipid A + proton in the cytosol. heptosyltransferase IV (LPS core synthesis) (EC 2.4.1.56), no gene assigned.
- CMP-3-deoxy-D-manno-octulosonate + 2,3,23-Tetrakis(beta-hydroxymyristoyl)-D-glucosaminyl-1,6-beta-D-glucosamine 1,4-bisphosphate -> CMP + proton + KDO-lipid IV(A) in the cytosol. 3-deoxy-D-manno-octulosonic acid transferase (EC 2.4.99.12), encoded by ERR2230096.contigs.RAST.CDS.1940.
- Sedoheptulose 7-phosphate <-> D-Glycero-D-manno-heptose 7-phosphate in the cytosol. sedoheptulose 7-phosphate isomerase (reversible) (EC 5.3.1.-), no gene assigned.
- ATP + D-Glycero-D-manno-heptose 7-phosphate -> ADP + D-Glycero-D-manno-heptose 1,7-bisphosphate + proton in the cytosol. D-glycero-D-manno-heptose 7-phosphate kinase (EC 2.7.1.167, 2.7.7.70), no gene assigned.
- D-Glycero-D-manno-heptose 1,7-bisphosphate + Water -> D-Glycero-D-manno-heptose 1-phosphate + hydrogenphosphate in the cytosol. D-glycero-D-manno-heptose 1,7-bisphosphate phosphatase (EC 3.1.3.82, 3.1.3.83), no gene assigned.
- ATP + D-Glycero-D-manno-heptose 1-phosphate + proton -> ADP-D-glycero-D-manno-heptose + Diphosphate in the cytosol. D-glycero-D-manno-hepose 1-phosphate adenyltransferase (EC 2.7.1.167, 2.7.7.70), no gene assigned.
- ADP-D-glycero-D-manno-heptose -> ADP-L-glycero-D-manno-heptose in the cytosol. ADP-D-glycero-D-manno-heptose epimerase (EC 5.1.3.20), no gene assigned.
- dTDP-4-dehydro-6-deoxy-L-mannose(2-) + proton + Nicotinamide adenine dinucleotide phosphate - reduced <-> dTDP-L-rhamnose + Nicotinamide adenine dinucleotide phosphate in the cytosol. dTDP-4-dehydrorhamnose reductase, reversible (EC 1.1.1.133), encoded by ERR2230096.contigs.RAST.CDS.3277 or ERR2230096.contigs.RAST.CDS.722 or ERR2230096.contigs.RAST.CDS.3278.
- Water + UDP-3-O-(3-hydroxytetradecanoyl)-N-acetylglucosamine -> Acetate + UDP-3-O-(3-hydroxytetradecanoyl)-D-glucosamine in the cytosol. UDP-3-O-acetylglucosamine deacetylase (EC 3.5.1.108), no gene assigned.
- (R)-3-Hydroxytetradecanoyl-[acyl-carrier protein] + UDP-3-O-(3-hydroxytetradecanoyl)-D-glucosamine -> acyl carrier protein + proton + UDP-2,3-bis(3-hydroxytetradecanoyl)glucosamine in the cytosol. UDP-3-O-(3-hydroxymyristoyl)glucosamine acyltransferase (EC 2.3.1.191), encoded by ERR2230096.contigs.RAST.CDS.3603 or ERR2230096.contigs.RAST.CDS.4061.
- 2,3-Bis(3-hydroxytetradecanoyl)-beta-D-glucosaminyl 1-phosphate + UDP-2,3-bis(3-hydroxytetradecanoyl)glucosamine -> proton + Lipid A Disaccharide + UDP in the cytosol. Lipid A disaccaride synthase (EC 2.4.1.182), encoded by ERR2230096.contigs.RAST.CDS.1864.
- ATP + Lipid A Disaccharide -> ADP + proton + 2,3,23-Tetrakis(beta-hydroxymyristoyl)-D-glucosaminyl-1,6-beta-D-glucosamine 1,4-bisphosphate in the cytosol. Tetraacyldisaccharide 4kinase (EC 2.7.1.130), encoded by ERR2230096.contigs.RAST.CDS.120.
- Water + UDP-2,3-bis(3-hydroxytetradecanoyl)glucosamine -> 2 proton + 2,3-Bis(3-hydroxytetradecanoyl)-beta-D-glucosaminyl 1-phosphate + UMP in the cytosol. UDP-sugar hydrolase (EC 3.6.1.45), encoded by ERR2230096.contigs.RAST.CDS.2473.

Genes: ERR2230096.contigs.RAST.CDS.1940, ERR2230096.contigs.RAST.CDS.5037, ERR2230096.contigs.RAST.CDS.3228, ERR2230096.contigs.RAST.CDS.761, ERR2230096.contigs.RAST.CDS.931, ERR2230096.contigs.RAST.CDS.1864, ERR2230096.contigs.RAST.CDS.3277, ERR2230096.contigs.RAST.CDS.722, ERR2230096.contigs.RAST.CDS.3278, ERR2230096.contigs.RAST.CDS.120, ERR2230096.contigs.RAST.CDS.3603, ERR2230096.contigs.RAST.CDS.4061, ERR2230096.contigs.RAST.CDS.2473